Translation factors in Thaumasiovibrio subtropicus C4V358

Genome GCF_019703835.1 (Gammaproteobacteria); 13 of 21 orthologous groups present.

- SUI1, Translation initiation factor 1 (eIF-1/SUI1) (COG0023): TSUB_RS20640 (WP_087023037.1, 106 aa)
- TufA, Translation elongation factor EF-Tu, a GTPase (COG0050): TSUB_RS01245 (WP_087017546.1, 394 aa)
- Pth, Peptidyl-tRNA hydrolase (COG0193; EC 3.1.1.29): TSUB_RS12345 (WP_087019368.1, 196 aa)
- PrfA, Protein chain release factor RF1 (COG0216): TSUB_RS12320 (WP_087019357.1, 362 aa)
- Efp, Translation elongation factor P (EF-P)/translation initiation factor 5A (eIF-5A) (COG0231): TSUB_RS08270 (WP_087016066.1, 189 aa), TSUB_RS15005 (WP_087026845.1, 188 aa)
- Tsf, Translation elongation factor EF-Ts (COG0264): TSUB_RS12930 (WP_087022900.1, 281 aa)
- InfC, Translation initiation factor IF-3 (COG0290): TSUB_RS07315 (WP_087017837.1, 183 aa)
- InfA, Translation initiation factor IF-1 (COG0361): TSUB_RS11100 (WP_005298441.1, 72 aa)
- FusA, Translation elongation factor EF-G, a GTPase (COG0480): TSUB_RS01240 (WP_087017549.1, 698 aa), TSUB_RS21930 (WP_087025072.1, 673 aa), TSUB_RS22510 (WP_087023977.1, 694 aa)
- InfB, Translation initiation factor IF-2, a GTPase (COG0532): TSUB_RS02675 (WP_087023912.1, 902 aa)
- PrfB, Protein chain release factor PrfB (COG1186): TSUB_RS02475 (WP_107924940.1, 365 aa), TSUB_RS22695 (WP_087017929.1, 137 aa)
- eRF1, Peptide chain release factor 1 (eRF1) (COG1503): TSUB_RS17665 (WP_087018253.1, 361 aa)
- PrfC, Peptide chain release factor RF-3 (COG4108): TSUB_RS13535 (WP_087021947.1, 527 aa)
Not found in this genome: SUI2 (COG1093), GCD2 (COG1184), GCD7 (COG1601), TIF6 (COG1976), EFB1 (COG2092), SelB (COG3276), TEF1 (COG5256), GCD11 (COG5257)
